Mycolic acid biosynthesis in Spirilliplanes yamanashiensis

Class: Lipid metabolism. Proteins placed by automatic annotation (unreviewed entries).

Member: enoyl-[acyl-carrier-protein] reductase (NADH) (EC 1.3.1.9). Genes: Sya03_25540 (A0A8J3Y870)
  a 2,3-saturated acyl-[ACP] + NAD(+) = a (2E)-enoyl-[ACP] + NADH + H(+) [RHEA:10240]
